UDP-N-acetyl-alpha-D-glucosamine biosynthesis in Brevundimonas variabilis

Class: Nucleotide-sugar biosynthesis. Proteins placed by automatic annotation (unreviewed entries).

Sub-pathway: UDP-N-acetyl-alpha-D-glucosamine from N-acetyl-alpha-D-glucosamine 1-phosphate
Step 1 of 1: UDP-N-acetylglucosamine diphosphorylase (EC 2.7.7.23); glucosamine-1-phosphate N-acetyltransferase (EC 2.3.1.157). Genes: glmU (GGR13_000980, A0A7W9CH45)
  N-acetyl-alpha-D-glucosamine 1-phosphate + UTP + H(+) = UDP-N-acetyl-alpha-D-glucosamine + diphosphate [RHEA:13509]
  alpha-D-glucosamine 1-phosphate + acetyl-CoA = N-acetyl-alpha-D-glucosamine 1-phosphate + CoA + H(+) [RHEA:13725]
